Redox homeostasis > ascorbate-based redox regulation > monodehydroascorbate reductase (MDAR)
Schrenkiella parvula, MapMan bin assignment (PLAZA 5.0)

Identifier: 10.5.2
Parent bin: Redox homeostasis > ascorbate-based redox regulation

Genes assigned to this bin (4):
- Sp2g00750
- Sp2g16880
- Sp5g09460
- Sp6g39120
